# Carbohydrate metabolism > trehalose metabolism > trehalase

Organism: Brassica oleracea
Source: MapMan bin assignment (PLAZA 5.0)

Genes assigned to this bin (3):
- BolC9t56133H
- BolC1t01851H
- BolC7t45827H

Identifier: 3.3.3
Parent bin: Carbohydrate metabolism > trehalose metabolism
